A KEGG organism pathway
Organism: Candidatus Electrothrix aestuarii (Prokaryotes > Bacteria > Thermodesulfobacteriota > Electrothrix)
Derived from the reference map by orthology, which does not show that the pathway is active here.
Only part of this genome's gene assignments is listed here.

Reactions
  L-Methionine => S-Adenosyl-L-methionine. Orthophosphate + Diphosphate + S-Adenosyl-L-methionine <=> ATP + L-Methionine + H2O (R00177, EC 2.5.1.6). Catalysed by S-adenosylmethionine synthetase: metK (Q3M24_16735).

The pathway described above: Biosynthesis of various plant secondary metabolites - Candidatus Electrothrix aestuarii
KEGG pathway eaj00999
Class: Metabolism > Biosynthesis of other secondary metabolites
